L-leucine biosynthesis in Streptosporangium roseum DSM 43021

Class: Amino-acid biosynthesis. Proteins placed by automatic annotation (unreviewed entries).

Sub-pathway: L-leucine from 3-methyl-2-oxobutanoate
Step 1 of 4: 2-isopropylmalate synthase (EC 2.3.3.13). Genes: leuA (Sros_2310, D2AZP6)
  3-methyl-2-oxobutanoate + acetyl-CoA + H2O = (2S)-2-isopropylmalate + CoA + H(+) [RHEA:21524]
Step 2 of 4: 3-isopropylmalate dehydratase (EC 4.2.1.33). Genes: leuD (Sros_8017, D2AVM6), leuC (Sros_8018, D2AVM7)
  (2R,3S)-3-isopropylmalate = (2S)-2-isopropylmalate [RHEA:32287]
Step 4 of 4: branched-chain-amino-acid transaminase (EC 2.6.1.42). Genes: ilvE (Sros_5609, D2AR20), Sros_8041 (D2AVQ0)
  L-valine + 2-oxoglutarate = 3-methyl-2-oxobutanoate + L-glutamate [RHEA:24813]
  L-leucine + 2-oxoglutarate = 4-methyl-2-oxopentanoate + L-glutamate [RHEA:18321]
  L-isoleucine + 2-oxoglutarate = (S)-3-methyl-2-oxopentanoate + L-glutamate [RHEA:24801]
